Organism: Rattus rattus
Source: Rat Genome Database Pathway Ontology annotations
Evidence codes: ISO sequence orthology

Genes annotated directly: ISO from SMPDB (17):
- Ahcy (adenosylhomocysteinase)
- Amd1 (adenosylmethionine decarboxylase 1)
- Bhmt (betaine--homocysteine S-methyltransferase)
- Cbs (cystathionine beta-synthase)
- Chdh (choline dehydrogenase)
- Cth (cystathionine gamma-lyase)
- Dnmt1 (DNA methyltransferase 1)
- Il4i1 (interleukin 4 induced 1)
- Mars1 (methionyl-tRNA synthetase 1)
- Mat2b (methionine adenosyltransferase 2 non-catalytic beta subunit)
- Msrb2 (methionine sulfoxide reductase B2)
- Msrb3 (methionine sulfoxide reductase B3)
- Mtap (methylthioadenosine phosphorylase)
- Mtfmt (mitochondrial methionyl-tRNA formyltransferase)
- Mthfr (methylenetetrahydrofolate reductase)
- Mtr (5-methyltetrahydrofolate-homocysteine methyltransferase)
- Srm (spermidine synthase)

Pathway: glycine N-methyltransferase deficiency pathway
A condition due to defects in glycine N-methyltransferase (GNMT). As a component of methionine, homocysteine and folate metabolism among others, the defective enzyme potentially disrupts many metabolic pathways.
Identifier: PW:0002299
Synonyms: hypermethioninemia due to glycine N-methyltransferase deficiency pathway; hypermethioninemia due to GNMT deficiency pathway
Parent terms: is a inborn error of amino acid metabolism pathway
